sucrose biosynthesis II

Organism: Zea mays CML228
Source: MaizeGDB_E2P2_CML228 E2P2 pathway table (computationally predicted pathway/genome database)

Identifier: PWY-7238
Synonyms: sucrose biosynthesis II (from starch degradation intermediates); sucrose biosynthesis II (plant cytosol)
Pathway class: Sucrose Biosynthesis
Linked pathways: maltose -> TRANS-RXN-239 -> starch degradation II; D-glucopyranose -> starch degradation II -> glucose [in] => glucose [out]
Expected taxonomic range: Viridiplantae
Evidence in the reference record: experimental
References: PMID 16661543, 17080591, 20696445, 14996213, 23393426, 16640603, 16980562

Summary (from the reference record of this pathway):
General Background Sucrose is an important disaccharide in plants and plays a major role in moving carbon through the plant via the phloem from "source" tissues such as photosynthesizing leaves to "sink" tissues such as roots [PMID 23393426]. In the light, triose phosphate, the product of photosynthetic carbon fixation, is transported from the chloroplast into the cytoplasm where it is transformed to hexose phosphate by enzymes of the gluconeogenesis pathway. These hexoses are then used in sucrose biosynthesis. However, as shown in this pathway, sucrose is also produced from the degradation of starch reserves using maltose and β-D-glucopyranose exported from the chloroplast [PMID 23393426]. About This Pathway During starch breakdown in the chloroplast, maltose and β-D-glucopyranose are liberated through a cascade of different enzymatic reactions. maltose can then be transported to the cytosol via MEX1 while β-D-glucopyranose can be transported by pGlcT. In the cytosol, the maltose is used by DPE2 to attach glucosyl units to the poorly defined class of compounds referred to as Soluble HeteroGlycans (SHG). This liberates one glucose directly, but PHS2 can also liberate the deposited glucose from SHG in the form of α-D-glucopyranose 1-phosphate [PMID 16980562, 23393426, 16640603]. This can then be used in a series of reactions shared with the other sucrose biosynthesis pathway. Namely, α-D-glucopyranose 1-phosphate can be converted to UDP-α-D-glucose and then sucrose via a sucrose 6F-phosphate intermediate. Meanwhile, the β-D-glucopyranose derived from starch degradation can be converted to β-D-glucose 6-phosphate vias the activity of cytosolic hexokinase. This product can also then be funneled toward the production of α-D-glucopyranose 1-phosphate via the activity of a phosphoglucomutase. There is another enzyme that can form sucrose - EC 2.4.1.13, sucrose synthase. However, the name of this latter enzyme is misleading, since it has been shown that under most physiological conditions it catalyzes a sucrose cleavage reaction, and is thus involved in sucrose degradation (see sucrose degradation II (sucrose synthase)).

Reaction steps:
1. a plant soluble heteroglycan + maltose <=> a plant soluble heteroglycan + D-glucopyranose (EC 2.4.1.25; RXN-14354)
   enzyme: 4-alpha-glucanotransferase, encoded by Zm00022ab095030, Zm00022ab333950, Zm00022ab335770
2. D-glucopyranose + ATP => D-glucopyranose 6-phosphate + ADP + H+ (EC 2.7.1.1, 2.7.1.2; GLUCOKIN-RXN)
   enzyme: hexokinase, encoded by Zm00022ab077400, Zm00022ab122820, Zm00022ab142960, Zm00022ab155190, Zm00022ab156140, Zm00022ab288150, Zm00022ab289760, Zm00022ab298600, Zm00022ab359680, Zm00022ab369660, Zm00022ab433120, Zm00022ab445360, Zm00022ab460760
3. D-glucopyranose 6-phosphate <=> α-D-glucopyranose 1-phosphate (EC 5.4.2.2; PHOSPHOGLUCMUT-RXN)
   enzyme: phosphoglucomutase (alpha-D-glucose-1,6-bisphosphate-dependent), encoded by Zm00022ab055470, Zm00022ab161360, Zm00022ab218810, Zm00022ab245080, Zm00022ab279430, Zm00022ab311830, Zm00022ab314520
4. a plant soluble heteroglycan + phosphate => a plant soluble heteroglycan + α-D-glucopyranose 1-phosphate (EC 2.4.1.1; RXN-14353)
   enzyme: glycogen phosphorylase, encoded by Zm00022ab058220, Zm00022ab149110
   follows step 1
5. α-D-glucopyranose 1-phosphate + UTP + H+ <=> UDP-α-D-glucose + diphosphate (EC 2.7.7.64, 2.7.7.9; GLUC1PURIDYLTRANS-RXN)
   enzyme: UTP-monosaccharide-1-phosphate uridylyltransferase, encoded by Zm00022ab230150, Zm00022ab277960
   follows step 3
6. α-D-glucose 6-phosphate <=> β-D-fructofuranose 6-phosphate (EC 5.3.1.9; PGLUCISOM-RXN)
   enzyme: glucose-6-phosphate isomerase, encoded by Zm00022ab059710, Zm00022ab101900, Zm00022ab229860, Zm00022ab321400
   follows step 2
7. UDP-α-D-glucose + β-D-fructofuranose 6-phosphate => sucrose 6F-phosphate + UDP + H+ (EC 2.4.1.14; SUCROSE-PHOSPHATE-SYNTHASE-RXN)
   enzyme: sucrose-phosphate synthase, encoded by Zm00022ab144840, Zm00022ab169540, Zm00022ab179180, Zm00022ab237640, Zm00022ab266010, Zm00022ab280110, Zm00022ab370860, Zm00022ab392270
   follows step 5
8. sucrose 6F-phosphate + H2O => sucrose + phosphate (EC 3.1.3.24; SUCROSE-PHOSPHATASE-RXN)
   enzyme: sucrose-phosphate phosphatase, encoded by Zm00022ab267360, Zm00022ab357340, Zm00022ab424370

Genes (42): Zm00022ab095030, Zm00022ab333950, Zm00022ab335770, Zm00022ab077400, Zm00022ab122820, Zm00022ab142960, Zm00022ab155190, Zm00022ab156140, Zm00022ab288150, Zm00022ab289760, Zm00022ab298600, Zm00022ab359680, Zm00022ab369660, Zm00022ab433120, Zm00022ab445360, Zm00022ab460760, Zm00022ab055470, Zm00022ab161360, Zm00022ab218810, Zm00022ab245080, Zm00022ab279430, Zm00022ab311830, Zm00022ab314520, Zm00022ab058220, Zm00022ab149110, Zm00022ab230150, Zm00022ab277960, Zm00022ab059710, Zm00022ab101900, Zm00022ab229860, Zm00022ab321400, Zm00022ab144840, Zm00022ab169540, Zm00022ab179180, Zm00022ab237640, Zm00022ab266010, Zm00022ab280110, Zm00022ab370860, Zm00022ab392270, Zm00022ab267360, Zm00022ab357340, Zm00022ab424370
